EMBL GEMs Geodermatophilus ruber DSM 45317: TCA cycle
Organism: Geodermatophilus ruber DSM 45317
5 reactions and 10 genes.
The model file names no subsystems; reactions are grouped by the subsystem or pathway that their identifiers have in BiGG, VMH, KEGG or MetaCyc, so a group may be only a fragment of its pathway.

reaction | equation | compartment | EC | gene rule | PMID
FRD5 | Fumarate + Menaquinol 6 => Succinate + Menaquinone 6 | cytosol | 1.3.99.1 | WP_091322603.1 and WP_091322604.1 and WP_091322605.1 and WP_091322774.1 | -
2-oxoglutarate synthase (rev) | 2-Oxoglutarate + CoA + H+ + Oxidized ferredoxin => CO2 + Succinyl-CoA + Reduced ferredoxin | cytosol | 1.2.7.3 | - | -
Pyruvate carboxylase | ATP + Bicarbonate + Pyruvate => ADP + H+ + Oxaloacetate + Phosphate | cytosol | 6.4.1.1 | WP_091321383.1 or WP_091324586.1 or WP_091328864.1 | -
Pyruvate dehydrogenase (dihydrolipoamide dehydrogenase) reversible | NAD+ + Dihydrolipoamide => H+ + NADH + Lipoamide | cytosol | 1.8.1.4 | WP_091327832.1 or (WP_091323959.1 and WP_091329634.1) | -
Oxoglutarate dehydrogenase (lipoamide) | 2-Oxoglutarate + H+ + Lipoamide <=> CO2 + S Succinyldihydrolipoamide | cytosol | 1.2.4.2 | - | -

Genes: WP_091322603.1, WP_091322604.1, WP_091322605.1, WP_091322774.1, WP_091321383.1, WP_091324586.1, WP_091328864.1, WP_091327832.1, WP_091323959.1, WP_091329634.1